# alpha-Linolenic acid metabolism - Klebsiella grimontii
KEGG pathway kgr00592
Organism: Klebsiella grimontii (Prokaryotes > Bacteria > Enterobacteria > Klebsiella)
Projected from a reference pathway through KEGG orthologs, so not all of it need apply to this organism.
Class: Metabolism > Lipid metabolism

## Reactions
- 3-Oxo-OPC8-CoA => OPC6-CoA. OPC6-CoA + Acetyl-CoA <=> CoA + 3-Oxo-OPC8-CoA (R07891, EC 2.3.1.16). Catalysed by acetyl-CoA acyltransferase: fadI (JJJ10_07885), fadA (JJJ10_26465).
- 3-Oxo-OPC6-CoA => OPC4-CoA. OPC4-CoA + Acetyl-CoA <=> CoA + 3-Oxo-OPC6-CoA (R07895, EC 2.3.1.16). Catalysed by acetyl-CoA acyltransferase: fadI, fadA.
- 3-Oxo-OPC4-CoA => (+)-7-Isojasmonic acid CoA. (+)-7-Isojasmonic acid CoA + Acetyl-CoA <=> CoA + 3-Oxo-OPC4-CoA (R07899, EC 2.3.1.16). Catalysed by acetyl-CoA acyltransferase: fadI, fadA.
- Phosphatidylcholine => (9Z,12Z,15Z)-Octadecatrienoic acid. Phosphatidylcholine + H2O <=> 1-Acyl-sn-glycero-3-phosphocholine + (9Z,12Z,15Z)-Octadecatrienoic acid (R07859, EC 3.1.1.4). Catalysed by phospholipase A1/A2: pldA (JJJ10_26590).
- Phosphatidylcholine => (9Z,12Z,15Z)-Octadecatrienoic acid. Phosphatidylcholine + H2O <=> 2-Acyl-sn-glycero-3-phosphocholine + (9Z,12Z,15Z)-Octadecatrienoic acid (R07860, EC 3.1.1.32). Catalysed by phospholipase A1/A2: pldA.
